CDP-diacylglycerol biosynthesis in Pseudidiomarina aquimaris

Class: Phospholipid metabolism. Proteins placed by automatic annotation (unreviewed entries).

Sub-pathway: CDP-diacylglycerol from sn-glycerol 3-phosphate
Step 1 of 3: glycerol-3-phosphate 1-O-acyltransferase (EC 2.3.1.15). Genes: plsB (CWE21_04220, A0A432XNN0)
  sn-glycerol 3-phosphate + an acyl-CoA = a 1-acyl-sn-glycero-3-phosphate + CoA [RHEA:15325]
Step 2 of 3: 1-acylglycerol-3-phosphate O-acyltransferase (EC 2.3.1.51). Genes: CWE21_04730 (A0A432XIT1)
  a 1-acyl-sn-glycero-3-phosphate + an acyl-CoA = a 1,2-diacyl-sn-glycero-3-phosphate + CoA [RHEA:19709]
Step 3 of 3: phosphatidate cytidylyltransferase (EC 2.7.7.41). Genes: CWE21_02390 (A0A432XQL8)
  a 1,2-diacyl-sn-glycero-3-phosphate + CTP + H(+) = a CDP-1,2-diacyl-sn-glycerol + diphosphate [RHEA:16229]
